Pathway: Fructose and mannose metabolism - Podospora pseudopauciseta
KEGG pathway ppsp00051
Organism: Podospora pseudopauciseta (Eukaryotes > Fungi > Ascomycetes > Sordariomycetes)
The steps and any description are KEGG's general ones. This genome's genes are matched to them by orthology.
Only part of this genome's gene assignments is listed here.
Class: Metabolism > Carbohydrate metabolism

## GDP-Man biosynthesis, Man => GDP-Man (module M01015, complete in this genome)
Step 1: D-Mannose => D-Mannose 6-phosphate. ATP + D-Mannose <=> ADP + D-Mannose 6-phosphate (R01326, EC 2.7.1.1). Catalysed by hexokinase: hxk1 (QC763_106760), GLK1 (QC763_115110), NAG5 (QC763_408700).
Step 2: D-Mannose 6-phosphate <=> D-Mannose 1-phosphate (R01818, EC 5.4.2.8). Catalysed by phosphomannomutase: PMM1 (QC763_107430).
Step 3: D-Mannose 1-phosphate => GDP-mannose. Reaction R00885.

## Further reactions
* D-Fructose => D-Fructose 6-phosphate. ATP + D-Fructose <=> ADP + D-Fructose 6-phosphate (R00760, EC 2.7.1.1). Catalysed by hexokinase: hxk1, GLK1, NAG5.
* D-Fructose 6-phosphate => D-Fructose 1,6-bisphosphate. ATP + D-Fructose 6-phosphate <=> ADP + D-Fructose 1,6-bisphosphate (R00756, EC 2.7.1.11). Catalysed by 6-phosphofructokinase 1: PFK1 (QC763_114910).
* D-Fructose 1,6-bisphosphate => D-Fructose 6-phosphate. D-Fructose 1,6-bisphosphate + H2O <=> D-Fructose 6-phosphate + Orthophosphate (R00762, EC 3.1.3.11). Catalysed by fructose-1,6-bisphosphatase I: FBP1 (QC763_409360).
* D-Fructose 6-phosphate => beta-D-Fructose 2,6-bisphosphate. ATP + D-Fructose 6-phosphate <=> ADP + beta-D-Fructose 2,6-bisphosphate (R13202, EC 2.7.1.105). Catalysed by 6-phosphofructo-2-kinase: PFK26 (QC763_306610).
* beta-D-Fructose 2,6-bisphosphate => D-Fructose 6-phosphate. beta-D-Fructose 2,6-bisphosphate + H2O <=> D-Fructose 6-phosphate + Orthophosphate (R00763, EC 3.1.3.46). Catalysed by 6-phosphofructo-2-kinase / fructose-2,6-biphosphatase 2: FBP26 (QC763_311390).
* D-Glyceraldehyde => D-Glyceraldehyde 3-phosphate. ATP + D-Glyceraldehyde <=> ADP + D-Glyceraldehyde 3-phosphate (R01059, EC 2.7.1.28). Catalysed by triose/dihydroxyacetone kinase / FAD-AMP lyase (cyclizing): dak1 (QC763_211570).
* 1,4-beta-D-Mannan => D-Mannose. 1,4-beta-D-Mannan + (n-1) H2O <=> n D-Mannose (R01332, EC 3.2.1.78). Catalysed by mannan endo-1,4-beta-mannosidase: MAN26A (QC763_501950).
* GDP-mannose => 2-(alpha-D-Mannosyl)-3-phosphoglycerate. GDP-mannose + 3-Phospho-D-glycerate <=> GDP + 2-(alpha-D-Mannosyl)-3-phosphoglycerate (R05768, EC 2.4.1.217). Catalysed by mannosyl-3-phosphoglycerate synthase: QC763_700490.
* L-Rhamnofuranose => L-Rhamnono-1,4-lactone. L-Rhamnofuranose + NAD+ <=> L-Rhamnono-1,4-lactone + NADH + H+ (R03942, EC 1.1.1.173). Catalysed by L-rhamnose 1-dehydrogenase: QC763_400940.
* L-Rhamnono-1,4-lactone => L-Rhamnonate. L-Rhamnono-1,4-lactone + H2O <=> L-Rhamnonate (R03772, EC 3.1.1.65). Catalysed by L-rhamnono-1,4-lactonase: LRA2 (QC763_201140).
* L-Rhamnonate => 2-Dehydro-3-deoxy-L-rhamnonate. L-Rhamnonate <=> 2-Dehydro-3-deoxy-L-rhamnonate + H2O (R03774, EC 4.2.1.90). Catalysed by L-rhamnonate dehydratase: QC763_400950.
* D-Allose 6-phosphate <=> D-Allulose 6-phosphate (R09030, EC 5.3.1.6). Catalysed by ribose 5-phosphate isomerase B: DERI1 (QC763_601020).
* L-Sorbose => D-Sorbitol. D-Sorbitol + NADP+ <=> L-Sorbose + NADPH + H+ (R07346, EC 1.1.1.289). Catalysed by sorbose reductase: SOU1 (QC763_211770), LXR1 (QC763_510500).
* L-Rhamnose => L-Rhamnono-1,4-lactone. L-Rhamnose + NADP+ <=> L-Rhamnono-1,4-lactone + NADPH + H+ (R10788, EC 1.1.1.377, 1.1.1.378). Catalysed by L-rhamnose 1-dehydrogenase: QC763_400940.
* L-Rhamnose => L-Rhamnono-1,4-lactone. L-Rhamnose + NAD+ <=> L-Rhamnono-1,4-lactone + NADH + H+ (R10995, EC 1.1.1.378). Catalysed by L-rhamnose 1-dehydrogenase: QC763_400940.
* D-Mannitol 1-phosphate <=> D-Fructose 6-phosphate. D-Mannitol 1-phosphate + NAD+ <=> D-Fructose 6-phosphate + NADH + H+ (R00758, EC 1.1.1.17). Catalysed by mannitol-1-phosphate 5-dehydrogenase: QC763_610260.

## Modules complete in this genome
* GDP-Man biosynthesis, Man => GDP-Man (M01015)
* GDP-Man biosynthesis, Fru-6P => GDP-Man (M01000)
